L-kynurenine degradation in Salinihabitans flavidus

Class: Amino-acid degradation. Proteins placed by automatic annotation (unreviewed entries).

Sub-pathway: L-alanine and anthranilate from L-kynurenine
Step 1 of 1: kynureninase (EC 3.7.1.3). Genes: kynU (SAMN04490248_11831, A0A1H8U4Y8)
  3-hydroxy-L-kynurenine + H2O = 3-hydroxyanthranilate + L-alanine + H(+) [RHEA:25143]
  L-kynurenine + H2O = anthranilate + L-alanine + H(+) [RHEA:16813]
